Clusters of the STRING functional association network
Organism: Capsella rubella

Nucleotide-sugar transporter, and Calponin homology domain: R0EX80_9BRAS, R0F5C7_9BRAS, R0FTM1_9BRAS, R0GJ02_9BRAS, R0H9Y0_9BRAS
Mixed, incl. Kinesin-like protein KIF11-like, and Plus-end-directed microtubule motor activity: R0F0L5_9BRAS, R0GPH3_9BRAS, R0HRV4_9BRAS, R0IAY7_9BRAS, R0IB22_9BRAS
Mixed, incl. Phosphatidylinositol 3- and 4-kinase, and Conserved hypothetical protein CHP01589, plant: R0F246_9BRAS, R0GYY1_9BRAS, R0H2I1_9BRAS, R0H3I0_9BRAS, R0HMA0_9BRAS
Mixed, incl. Polymerase switching, and DNA synthesis involved in DNA repair: R0EUM9_9BRAS, R0F133_9BRAS, R0F1C1_9BRAS, R0F3S5_9BRAS, R0FDH7_9BRAS, R0FFD6_9BRAS, R0FMR7_9BRAS, R0FN24_9BRAS, R0FWG7_9BRAS, R0G696_9BRAS, R0GCN9_9BRAS, R0GD65_9BRAS, R0GEW9_9BRAS, R0GEZ1_9BRAS, R0GHJ9_9BRAS, R0GHS5_9BRAS, R0GJI6_9BRAS, R0GLC7_9BRAS, R0GLG7_9BRAS, R0GMK7_9BRAS, R0GNL8_9BRAS, R0GSA4_9BRAS, R0GU64_9BRAS, R0GUB9_9BRAS, R0GWD8_9BRAS, R0GXT1_9BRAS, R0H2K1_9BRAS, R0H9W4_9BRAS, FEN1, R0HIK0_9BRAS, R0HK63_9BRAS, R0HSW5_9BRAS, R0HUD5_9BRAS, R0HWU7_9BRAS, R0HYR6_9BRAS, R0HYZ2_9BRAS, R0HZ24_9BRAS, R0I3A6_9BRAS, R0I5T2_9BRAS, R0I694_9BRAS, R0IED3_9BRAS, R0IJY2_9BRAS, R0IL64_9BRAS, R0IN52_9BRAS, R0INQ4_9BRAS, R0IPT0_9BRAS
Polymerase switching, and 5-flap endonuclease activity: R0F3S5_9BRAS, R0FDH7_9BRAS, R0FFD6_9BRAS, R0FMR7_9BRAS, R0FN24_9BRAS, R0G696_9BRAS, R0GCN9_9BRAS, R0GD65_9BRAS, R0GEW9_9BRAS, R0GEZ1_9BRAS, R0GHJ9_9BRAS, R0GHS5_9BRAS, R0GLC7_9BRAS, R0GLG7_9BRAS, R0GNL8_9BRAS, R0GU64_9BRAS, R0GUB9_9BRAS, R0GWD8_9BRAS, R0GXT1_9BRAS, R0H2K1_9BRAS, R0H9W4_9BRAS, FEN1, R0HIK0_9BRAS, R0HUD5_9BRAS, R0HYZ2_9BRAS, R0HZ24_9BRAS, R0I5T2_9BRAS, R0IED3_9BRAS, R0IJY2_9BRAS, R0IL64_9BRAS, R0INQ4_9BRAS, R0IPT0_9BRAS
Mixed, incl. DNA replication initiation, and PCNA complex: R0FMR7_9BRAS, R0GCN9_9BRAS, R0GD65_9BRAS, R0GEW9_9BRAS, R0GEZ1_9BRAS, R0GNL8_9BRAS, R0GU64_9BRAS, R0GWD8_9BRAS, R0H2K1_9BRAS, R0H9W4_9BRAS, R0HUD5_9BRAS, R0HZ24_9BRAS, R0I5T2_9BRAS, R0IED3_9BRAS, R0IJY2_9BRAS, R0IL64_9BRAS, R0INQ4_9BRAS
DNA replication initiation, and AAA domain: R0GD65_9BRAS, R0GEW9_9BRAS, R0GEZ1_9BRAS, R0GU64_9BRAS, R0GWD8_9BRAS, R0H2K1_9BRAS, R0H9W4_9BRAS, R0HZ24_9BRAS, R0I5T2_9BRAS, R0IED3_9BRAS, R0INQ4_9BRAS
DNA replication initiation: R0GD65_9BRAS, R0GU64_9BRAS, R0GWD8_9BRAS, R0H9W4_9BRAS, R0HZ24_9BRAS
PCNA complex, and Checkpoint protein Rad17/Rad24: R0FMR7_9BRAS, R0GCN9_9BRAS, R0HUD5_9BRAS, R0IJY2_9BRAS, R0IL64_9BRAS
DNA replication factor C complex, and Checkpoint clamp complex: R0F3S5_9BRAS, R0FDH7_9BRAS, R0FFD6_9BRAS, R0FN24_9BRAS, R0G696_9BRAS, R0GHJ9_9BRAS, R0GHS5_9BRAS, R0GLC7_9BRAS, R0GLG7_9BRAS, R0GUB9_9BRAS, R0GXT1_9BRAS, FEN1, R0HYZ2_9BRAS, R0IPT0_9BRAS
Checkpoint clamp complex, and Replication factor C, C-terminal: R0FFD6_9BRAS, R0G696_9BRAS, R0GHJ9_9BRAS, R0GHS5_9BRAS, R0GLC7_9BRAS, R0IPT0_9BRAS
Mixed, incl. DNA polymerase III, gamma subunit, domain III, and Proliferating cell nuclear antigen, PCNA, N-terminal: R0FDH7_9BRAS, R0GLG7_9BRAS, R0GUB9_9BRAS, FEN1, R0HYZ2_9BRAS
Delta DNA polymerase complex, and UmuC domain: R0EUM9_9BRAS, R0F133_9BRAS, R0F1C1_9BRAS, R0GMK7_9BRAS, R0HK63_9BRAS, R0HSW5_9BRAS, R0HYR6_9BRAS, R0I3A6_9BRAS, R0I694_9BRAS, R0IN52_9BRAS
UmuC domain, and Zeta DNA polymerase complex: R0EUM9_9BRAS, R0F1C1_9BRAS, R0I3A6_9BRAS, R0I694_9BRAS, R0IN52_9BRAS
Mixed, incl. Ribosomal protein L44, and Ribosomal protein L28e: R0FHU2_9BRAS, R0FYE3_9BRAS, R0GST3_9BRAS, R0H296_9BRAS, R0HW47_9BRAS
DNA replication initiation, and Assembly of the pre-replicative complex: R0EU56_9BRAS, R0EUV3_9BRAS, R0EUW7_9BRAS, R0EXE2_9BRAS, R0F2W7_9BRAS, R0FDP1_9BRAS, R0FF90_9BRAS, R0FFV4_9BRAS, R0FJG2_9BRAS, R0FTV6_9BRAS, R0FWE2_9BRAS, R0FWN3_9BRAS, R0G1L8_9BRAS, R0G3Z5_9BRAS, R0G7I6_9BRAS, R0G7I7_9BRAS, R0GJ47_9BRAS, R0GL59_9BRAS, R0GM75_9BRAS, R0GQE8_9BRAS, R0GVR7_9BRAS, R0H3K8_9BRAS, MCM7, R0H686_9BRAS, R0H900_9BRAS, R0H9B2_9BRAS, R0HBH2_9BRAS, R0HBS4_9BRAS, R0HHU1_9BRAS, R0HQ48_9BRAS, R0HR56_9BRAS, R0HT62_9BRAS, R0HW11_9BRAS, R0HX59_9BRAS, R0I0K9_9BRAS, R0I492_9BRAS, R0I6C0_9BRAS, R0IC34_9BRAS, R0IIX5_9BRAS, R0ILX8_9BRAS
DNA replication initiation, and DNA replication factor Cdt1: R0EU56_9BRAS, R0EUV3_9BRAS, R0F2W7_9BRAS, R0FDP1_9BRAS, R0FFV4_9BRAS, R0FTV6_9BRAS, R0FWE2_9BRAS, R0FWN3_9BRAS, R0G1L8_9BRAS, R0G3Z5_9BRAS, R0GJ47_9BRAS, R0GL59_9BRAS, R0GM75_9BRAS, R0GVR7_9BRAS, R0H3K8_9BRAS, MCM7, R0H900_9BRAS, R0HBS4_9BRAS, R0HQ48_9BRAS, R0HT62_9BRAS, R0HW11_9BRAS, R0HX59_9BRAS, R0I0K9_9BRAS, R0I6C0_9BRAS, R0IC34_9BRAS, R0IIX5_9BRAS, R0ILX8_9BRAS
DNA replication initiation, and DNA replication factor Cdt1: R0EU56_9BRAS, R0EUV3_9BRAS, R0FDP1_9BRAS, R0FFV4_9BRAS, R0FTV6_9BRAS, R0FWE2_9BRAS, R0FWN3_9BRAS, R0G1L8_9BRAS, R0G3Z5_9BRAS, R0GJ47_9BRAS, R0GL59_9BRAS, R0GM75_9BRAS, R0GVR7_9BRAS, R0H3K8_9BRAS, MCM7, R0H900_9BRAS, R0HT62_9BRAS, R0HW11_9BRAS, R0I0K9_9BRAS, R0IC34_9BRAS, R0IIX5_9BRAS, R0ILX8_9BRAS
DNA replication initiation: R0EUV3_9BRAS, R0FDP1_9BRAS, R0FTV6_9BRAS, R0FWN3_9BRAS, R0GJ47_9BRAS, R0GL59_9BRAS, R0GM75_9BRAS, R0H3K8_9BRAS, MCM7, R0H900_9BRAS, R0HT62_9BRAS, R0HW11_9BRAS, R0I0K9_9BRAS, R0IC34_9BRAS, R0IIX5_9BRAS
MCM N-terminal domain, and DNA replication preinitiation complex assembly: R0FWN3_9BRAS, R0GL59_9BRAS, MCM7, R0HT62_9BRAS, R0HW11_9BRAS, R0I0K9_9BRAS
Origin recognition complex: R0FDP1_9BRAS, R0FTV6_9BRAS, R0H900_9BRAS, R0IC34_9BRAS, R0IIX5_9BRAS
Mixed, incl. Cdc6, C-terminal, and AAA ATPase domain: R0EU56_9BRAS, R0FWE2_9BRAS, R0G1L8_9BRAS, R0G3Z5_9BRAS, R0GVR7_9BRAS
GINS complex, and Replication fork arrest: R0EUW7_9BRAS, R0EXE2_9BRAS, R0FF90_9BRAS, R0G7I6_9BRAS, R0G7I7_9BRAS, R0GQE8_9BRAS, R0H686_9BRAS, R0HHU1_9BRAS, R0HR56_9BRAS, R0I492_9BRAS
Replication fork arrest, and GINS complex subunit Sld5: R0EXE2_9BRAS, R0G7I7_9BRAS, R0GQE8_9BRAS, R0HR56_9BRAS, R0I492_9BRAS
GINS complex: R0EUW7_9BRAS, R0FF90_9BRAS, R0G7I6_9BRAS, R0H686_9BRAS, R0HHU1_9BRAS
Mixed, incl. DNA damage sensor activity, and Endodeoxyribonuclease activity: R0EVY8_9BRAS, R0F2M2_9BRAS, R0F892_9BRAS, R0F8F2_9BRAS, R0FBN8_9BRAS, R0FCI0_9BRAS, R0FGF2_9BRAS, R0FQF3_9BRAS, R0FVG1_9BRAS, R0FX43_9BRAS, R0FYP4_9BRAS, R0G113_9BRAS, R0G281_9BRAS, R0G2Z2_9BRAS, R0G354_9BRAS, R0G3A0_9BRAS, R0G7T5_9BRAS, R0GGL6_9BRAS, R0GHF0_9BRAS, R0GII2_9BRAS, R0GJU6_9BRAS, R0GK88_9BRAS, R0GMK2_9BRAS, R0GSV9_9BRAS, R0GT55_9BRAS, R0GVB6_9BRAS, R0GVD8_9BRAS, R0GW64_9BRAS, R0GWB5_9BRAS, R0GXR1_9BRAS, BS2, R0H1V4_9BRAS, R0H4Z2_9BRAS, R0H585_9BRAS, R0H5A9_9BRAS, R0HBY4_9BRAS, R0HHU5_9BRAS, R0HTV2_9BRAS, R0HVH3_9BRAS, R0HZU2_9BRAS, R0I1B9_9BRAS, R0I3X2_9BRAS, R0I6B7_9BRAS, R0I738_9BRAS, R0IAT2_9BRAS, R0IEU5_9BRAS, R0IGW1_9BRAS, R0IQZ6_9BRAS
Mixed, incl. Mismatched DNA binding, and Flap endonuclease activity: R0F2M2_9BRAS, R0F892_9BRAS, R0F8F2_9BRAS, R0FCI0_9BRAS, R0FQF3_9BRAS, R0FVG1_9BRAS, R0G354_9BRAS, R0G3A0_9BRAS, R0GJU6_9BRAS, R0GSV9_9BRAS, R0GT55_9BRAS, R0GVB6_9BRAS, R0GW64_9BRAS, R0GWB5_9BRAS, R0GXR1_9BRAS, BS2, R0H1V4_9BRAS, R0H585_9BRAS, R0H5A9_9BRAS, R0HBY4_9BRAS, R0HZU2_9BRAS, R0I1B9_9BRAS, R0I3X2_9BRAS, R0IGW1_9BRAS
Mismatch repair complex, and Exonuclease 1-like, PIN-like domain: R0F8F2_9BRAS, R0FCI0_9BRAS, R0G354_9BRAS, R0G3A0_9BRAS, R0GSV9_9BRAS, R0GT55_9BRAS, R0GVB6_9BRAS, R0GXR1_9BRAS, R0H5A9_9BRAS, R0I3X2_9BRAS
MutLalpha complex, and Exonuclease 1-like, PIN-like domain: R0FCI0_9BRAS, R0GT55_9BRAS, R0GVB6_9BRAS, R0H5A9_9BRAS, R0I3X2_9BRAS
Mixed, incl. Ribosomal protein L2, archaeal-type, and Ribosomal protein L22/L17, conserved site: R0FZ30_9BRAS, R0GY67_9BRAS, R0H3D5_9BRAS, R0I1U4_9BRAS, R0I861_9BRAS
Mixed, incl. Restriction endonuclease type II-like, and Interstrand cross-link repair: R0F2M2_9BRAS, R0FQF3_9BRAS, R0FVG1_9BRAS, R0GJU6_9BRAS, R0GWB5_9BRAS, BS2, R0H1V4_9BRAS, R0H585_9BRAS, R0HBY4_9BRAS, R0HZU2_9BRAS, R0I1B9_9BRAS, R0IGW1_9BRAS
Mixed, incl. MUS81, winged helix domain, and DNA topoisomerase 3-like, TOPRIM domain: R0F2M2_9BRAS, R0FQF3_9BRAS, R0FVG1_9BRAS, R0H585_9BRAS, R0HBY4_9BRAS, R0I1B9_9BRAS
Restriction endonuclease type II-like, and Flap-structured DNA binding: R0GJU6_9BRAS, R0GWB5_9BRAS, BS2, R0H1V4_9BRAS, R0HZU2_9BRAS, R0IGW1_9BRAS
Homologous recombination, and Regulation of telomere maintenance: R0EVY8_9BRAS, R0FBN8_9BRAS, R0FGF2_9BRAS, R0FX43_9BRAS, R0FYP4_9BRAS, R0G113_9BRAS, R0G281_9BRAS, R0G2Z2_9BRAS, R0G7T5_9BRAS, R0GGL6_9BRAS, R0GHF0_9BRAS, R0GII2_9BRAS, R0GK88_9BRAS, R0GMK2_9BRAS, R0GVD8_9BRAS, R0H4Z2_9BRAS, R0HHU5_9BRAS, R0HTV2_9BRAS, R0HVH3_9BRAS, R0I6B7_9BRAS, R0I738_9BRAS, R0IAT2_9BRAS, R0IEU5_9BRAS, R0IQZ6_9BRAS
Mixed, incl. Sensing of DNA Double Strand Breaks, and BRCA1-associated: R0EVY8_9BRAS, R0FBN8_9BRAS, R0G113_9BRAS, R0GHF0_9BRAS, R0GK88_9BRAS, R0GVD8_9BRAS, R0H4Z2_9BRAS, R0HHU5_9BRAS, R0I6B7_9BRAS, R0I738_9BRAS, R0IAT2_9BRAS, R0IQZ6_9BRAS
Sensing of DNA Double Strand Breaks: R0EVY8_9BRAS, R0G113_9BRAS, R0GK88_9BRAS, R0HHU5_9BRAS, R0I738_9BRAS
DNA recombinase mediator complex, and Double-strand break repair via synthesis-dependent strand annealing: R0FGF2_9BRAS, R0FX43_9BRAS, R0FYP4_9BRAS, R0G2Z2_9BRAS, R0G7T5_9BRAS, R0GGL6_9BRAS, R0GII2_9BRAS, R0GMK2_9BRAS, R0HTV2_9BRAS, R0HVH3_9BRAS, R0IEU5_9BRAS
DNA recombinase mediator complex: R0FX43_9BRAS, R0FYP4_9BRAS, R0G7T5_9BRAS, R0GMK2_9BRAS, R0HVH3_9BRAS
Homologous chromosome pairing at meiosis, and Meiotic DNA double-strand break formation: R0EZ00_9BRAS, R0F2C7_9BRAS, R0FS58_9BRAS, R0G7N1_9BRAS, R0G8B8_9BRAS, R0G8U4_9BRAS, R0GD85_9BRAS, R0GDG2_9BRAS, R0GGW4_9BRAS, R0GJ82_9BRAS, R0GNU4_9BRAS, R0GP73_9BRAS, R0GU95_9BRAS, R0GUD0_9BRAS, R0GW40_9BRAS, R0GYI4_9BRAS, R0H9R9_9BRAS, R0HAZ9_9BRAS, R0HWY7_9BRAS, R0HXA6_9BRAS, R0HYX5_9BRAS, R0HZF0_9BRAS, R0I8Q2_9BRAS, R0IA50_9BRAS, R0IDA2_9BRAS, R0IDB6_9BRAS, R0IJZ2_9BRAS, R0ILE9_9BRAS, R0INZ9_9BRAS, R0IPL1_9BRAS
Mixed, incl. Resolution of meiotic recombination intermediates, and This DNA-binding domain is found in the RecQ helicase among others and has a helix-turn-helix structure. The RQC domain, found only in RecQ family enzymes, is a high affinity G4 DNA binding domain PUBMED:16530788.: R0EZ00_9BRAS, R0F2C7_9BRAS, R0FS58_9BRAS, R0G7N1_9BRAS, R0G8B8_9BRAS, R0G8U4_9BRAS, R0GD85_9BRAS, R0GJ82_9BRAS, R0GNU4_9BRAS, R0GU95_9BRAS, R0H9R9_9BRAS, R0HAZ9_9BRAS, R0I8Q2_9BRAS, R0IA50_9BRAS, R0IDA2_9BRAS, R0ILE9_9BRAS
